Organism: Cysteiniphilum litorale. Proteins placed by automatic annotation (unreviewed entries).

Sub-pathway: FAD from FMN
Step 1 of 1: FAD synthase (EC 2.7.7.2); riboflavin kinase (EC 2.7.1.26). Genes: ribF (GCM10010995_11600, A0A8J2Z436)
  FMN + ATP + H(+) = FAD + diphosphate [RHEA:17237]
  riboflavin + ATP = FMN + ADP + H(+) [RHEA:14357]

Pathway: FAD biosynthesis (cofactor biosynthesis) in Cysteiniphilum litorale.
